Vesicle trafficking > Golgi-ER retrograde trafficking > Coat protein I (COPI) coatomer machinery > coat protein complex > cargo adaptor F-subcomplex > subunit delta
Trifolium pratense, MapMan bin assignment (PLAZA 5.0)

Identifier: 22.2.1.1.4.3
Parent bin: Vesicle trafficking > Golgi-ER retrograde trafficking > Coat protein I (COPI) coatomer machinery > coat protein complex > cargo adaptor F-subcomplex

Genes assigned to this bin (3):
- TPR.G6118
- TPR.G2492
- TPR.G15208
